# Acinetobacter ursingii RIVM_C011601

Carbohydrate-active enzymes of this genome, by CAZy family (locus or protein name [GenBank protein]).
Taxonomy ID: 108980
Lineage: cellular organisms; Bacteria; Pseudomonadati; Pseudomonadota; Gammaproteobacteria; Moraxellales; Moraxellaceae; Acinetobacter
Glycoside Hydrolases (GH) in 17 proteins; GlycosylTransferases (GT) in 29 proteins; Carbohydrate Esterases (CE) in 4 proteins; Carbohydrate-Binding Modules (CBM) in 5 proteins

GH3
  LSO59_03385 (NagZ) [UYF79621.1]
GH19
  LSO59_06170 [UYF80111.1]
GH23
  LSO59_02745 [UYF79504.1]
  LSO59_12455 [UYF78236.1]
  LSO59_11585 [UYF80648.1]
  LSO59_09060 [UYF80616.1]
  LSO59_11570 [UYF78076.1]
GH23+CBM50+CBM50+CBM50+CBM50+CBM50+CBM50+CBM50+CBM50
  LSO59_05615 [UYF80009.1]
GH25
  LSO59_01465 [UYF80539.1]
GH103
  LSO59_16845 [UYF79002.1]
  LSO59_06905 (MltB) [UYF80244.1]
GH108
  LSO59_12410 [UYF78227.1]
GHnc
  LSO59_17770 (fragment) [UYF80733.1]
  LSO59_06900 [UYF80243.1]
  LSO59_11295 (MltG) [UYF78027.1]
GT2
  LSO59_12030 (PgaC) [UYF78160.1]
  LSO59_16495 [UYF78948.1]
  LSO59_16475 [UYF78944.1]
  LSO59_18870 [UYF81014.1]
  LSO59_15545 [UYF78780.1]
  LSO59_12135 [UYF78179.1]
  LSO59_15605 [UYF78791.1]
  LSO59_03485 [UYF79639.1]
  LSO59_13185 (PgaC) [UYF78364.1]
  LSO59_16490 [UYF78947.1]
GT4
  LSO59_14775 [UYF78646.1]
  LSO59_03945 [UYF79720.1]
  LSO59_15625 [UYF78795.1]
  LSO59_03935 [UYF79718.1]
  LSO59_03395 [UYF79623.1]
  LSO59_15620 [UYF78794.1]
GT8
  LSO59_03960 [UYF79723.1]
GT19
  LSO59_10240 (LpxB) [UYF77840.1]
GT20
  LSO59_13610 [UYF78444.1]
  LSO59_18860 [UYF81012.1]
GT28
  LSO59_00715 (MurG) [UYF79146.1]
GT30
  LSO59_00845 [UYF79171.1]
GT51
  LSO59_15765 (PonA) [UYF78821.1]
  LSO59_11820 (MtgA) [UYF78119.1]
  LSO59_11080 (MrcB) [UYF77988.1]
GT119
  LSO59_01680 (FtsW) [UYF79314.1]
  LSO59_06910 (RodA) [UYF80245.1]
GTnc
  LSO59_16480 [UYF78945.1]
  LSO59_16500 [UYF78949.1]
CE4
  LSO59_00635 (PuuE) [UYF79132.1]
CE4+GH153
  LSO59_12035 (PgaB) [UYF78161.1]
CE4+GHnc
  LSO59_13190 (PgaB) [UYF78365.1]
CE11
  LSO59_00745 (LpxC) [UYF79152.1]
CBM50
  LSO59_01375 [UYF79261.1]
  LSO59_06790 [UYF80223.1]
  LSO59_07485 [UYF80340.1]
  LSO59_13930 (LysM) [UYF78502.1]